A KEGG organism pathway
Organism: Ferroplasma acidiphilum (Prokaryotes > Archaea > Thermoplasmatota > Ferroplasma)
Genes are placed on KEGG's reference pathway by orthology. The organism may not use every step.

Genes:
  FAD_0324: beta-glucosidase [K01190; EC 3.2.1.23]
  FAD_1030: alpha-mannosidase [K01191; EC 3.2.1.24]

The pathway described above: Other glycan degradation - Ferroplasma acidiphilum
KEGG pathway fai00511
Class: Metabolism > Glycan biosynthesis and metabolism
